Purine nucleoside salvage in Enterococcus hirae ATCC 9790

Class: Purine metabolism. Proteins placed by automatic annotation (unreviewed entries).

Member: purine-nucleoside phosphorylase (EC 2.4.2.1). Genes: EHR_04665 (I6T5F9)
  a purine 2'-deoxy-D-ribonucleoside + phosphate = a purine nucleobase + 2-deoxy-alpha-D-ribose 1-phosphate [RHEA:36431]
